# Protein modification > targeting peptide maturation > mitochondrion > IMP inner mitochondrial membrane signal peptidase heterodimer

Organism: Actinidia chinensis
Source: MapMan bin assignment (PLAZA 5.0)

Protein modification > targeting peptide maturation > mitochondrion > IMP inner mitochondrial membrane signal peptidase heterodimer > component IMP1 (1):
Actinidia16727

Protein modification > targeting peptide maturation > mitochondrion > IMP inner mitochondrial membrane signal peptidase heterodimer > component IMP2 (2):
Actinidia11597, Actinidia29108

Identifier: 18.11.2.1
Parent bin: Protein modification > targeting peptide maturation > mitochondrion
Child terms with annotated genes: Protein modification > targeting peptide maturation > mitochondrion > IMP inner mitochondrial membrane signal peptidase heterodimer > component IMP1 (1); Protein modification > targeting peptide maturation > mitochondrion > IMP inner mitochondrial membrane signal peptidase heterodimer > component IMP2 (2)
